L-tryptophan degradation via kynurenine pathway in Thermoactinomyces intermedius

Class: Amino-acid degradation. Proteins placed by automatic annotation (unreviewed entries).

Sub-pathway: L-kynurenine from L-tryptophan
Step 2 of 2: arylformamidase (EC 3.5.1.9). Genes: kynB (I8U20_05775, A0A8I1DBW8)
  N-formyl-L-kynurenine + H2O = L-kynurenine + formate + H(+) [RHEA:13009]
